# Lipid metabolism > fatty acid biosynthesis > citrate shuttle > mitochondrial dicarboxylate transporter

Organism: Aegilops tauschii
Source: MapMan bin assignment (PLAZA 5.0)

Genes assigned to this bin (2):
- AET1Gv20309300
- AET3Gv20294700

Identifier: 5.1.1.1
Parent bin: Lipid metabolism > fatty acid biosynthesis > citrate shuttle
